Terpenoid backbone biosynthesis in Parascardovia denticolens F0305
Subsystem of AGORA2 Parascardovia denticolens F0305, a genome-scale metabolic model of Parascardovia denticolens F0305, version 2.01. It holds 9 reactions and 2 genes.
Reactions are grouped by the subsystem they have in other AGORA2 strains.

reaction | equation | compartment | EC | gene rule | PMID
DXPS: 1-deoxy-D-xylulose 5-phosphate synthase | Glyceraldehyde 3-phosphate + H+ + Pyruvate => CO2 + 1-deoxy-D-xylulose 5-phosphate | cytoplasm | 4.1.3.37 | HMPREF9017_RS07040 | -
DXPRIi: 1-deoxy-D-xylulose reductoisomerase | 1-deoxy-D-xylulose 5-phosphate + H+ + NADPH => 2-C-methyl-D-erythritol 4-phosphate + NADP+ | cytoplasm | 1.1.1.267 | - | -
MEPCT: 2-C-methyl-D-erythritol 4-phosphate cytidylyltransferase | 2-C-methyl-D-erythritol 4-phosphate + CTP + H+ => 4-(cytidine 5-diphospho)-2-C-methyl-D-erythritol + Diphosphate | cytoplasm | 2.7.7.60 | HMPREF9017_RS05910 | -
CDPMEK: 4-(cytidine 5-diphospho)-2-C-methyl-D-erythritol kinase | 4-(cytidine 5-diphospho)-2-C-methyl-D-erythritol + ATP => 2-phospho-4-(cytidine 5-diphospho)-2-C-methyl-D-erythritol + ADP + H+ | cytoplasm | 2.7.1.148 | - | -
MECDPS: 2-C-methyl-D-erythritol 2,4-cyclodiphosphate synthase | 2-phospho-4-(cytidine 5-diphospho)-2-C-methyl-D-erythritol => 2-C-methyl-D-erythritol 2,4-cyclodiphosphate + CMP | cytoplasm | 4.6.1.12 | - | -
MECDPDH2: 2C-methyl-D-erythritol 2,4 cyclodiphosphate dehydratase | 2-C-methyl-D-erythritol 2,4-cyclodiphosphate + NADH => 1-hydroxy-2-methyl-2-(E)-butenyl 4-diphosphate + H2O + NAD+ | cytoplasm | 1.17.7.1 | - | -
DMPPS: 1-hydroxy-2-methyl-2-(E)-butenyl 4-diphosphate reductase (dmpp) | 1-hydroxy-2-methyl-2-(E)-butenyl 4-diphosphate + H+ + NADH => Dimethylallyl diphosphate + H2O + NAD+ | cytoplasm | 1.17.1.2 | - | -
PREN: prenyl transferase | Farnesyl diphosphate + 4 Isopentenyl diphosphate => all-trans-Heptaprenyl diphosphate + 4 Diphosphate | cytoplasm | 2.5.1.30 | - | -
HETT: all-trans-Heptaprenyltransferase | all-trans-Heptaprenyl diphosphate + Isopentenyl diphosphate => all-trans-Octaprenyl diphosphate + Diphosphate | cytoplasm | 2.5.1.90 | - | -